Photobacterium_phosphoreum_S49_bc44__testmultiplegenomes.RAST.fbamodel (TheMEMOLab/SalmonMicrobialGenomeAtlas_SMGA): Arginine and proline metabolism
Organism: Photobacterium phosphoreum
24 reactions and 37 genes.
The model file names no subsystems; reactions are grouped by the subsystem or pathway that their identifiers have in BiGG, VMH, KEGG or MetaCyc, so a group may be only a fragment of its pathway.

reaction | equation | compartment | EC | gene rule | PMID
rxn00395_c0: L-Arginine iminohydrolase | H2O + L-Arginine => NH3 + Citrulline | cytosol_0 | 3.5.3.6 | Photobacterium_phosphoreum_S49_bc44__testmultiplegenomes.RAST.CDS.1498 | -
rxn15972_c0: N-acetyl-L-citrulline amidohydrolase | H2O + N-Acetyl-L-citrulline <=> Acetate + Citrulline | cytosol_0 | 3.5.1.16 | Photobacterium_phosphoreum_S49_bc44__testmultiplegenomes.RAST.CDS.2942 | -
rxn00469_c0: N2-Acetyl-L-ornithine amidohydrolase | H2O + N-Acetylornithine <=> Acetate + Ornithine | cytosol_0 | 3.5.1.14, 3.5.1.16 | Photobacterium_phosphoreum_S49_bc44__testmultiplegenomes.RAST.CDS.2942 | -
rxn01019_c0: Carbamoyl-phosphate:L-ornithine carbamoyltransferase | Ornithine + Carbamoylphosphate => Phosphate + H+ + Citrulline | cytosol_0 | 2.1.3.3 | Photobacterium_phosphoreum_S49_bc44__testmultiplegenomes.RAST.CDS.1500 | -
rxn09188_c0: Proline dehydrogenase | FAD + L-Proline <=> FADH2 + 1-Pyrroline-5-carboxylate | cytosol_0 | 1.5.99.8 | Photobacterium_phosphoreum_S49_bc44__testmultiplegenomes.RAST.CDS.4064 or Photobacterium_phosphoreum_S49_bc44__testmultiplegenomes.RAST.CDS.4065 or Photobacterium_phosphoreum_S49_bc44__testmultiplegenomes.RAST.CDS.4066 | -
rxn00931_c0: L-Proline:NADP+ 5-oxidoreductase | NADP + L-Proline <=> NADPH + 2 H+ + 1-Pyrroline-5-carboxylate | cytosol_0 | 1.5.1.2 | Photobacterium_phosphoreum_S49_bc44__testmultiplegenomes.RAST.CDS.2402 | -
rxn00929_c0: L-Proline:NAD+ 5-oxidoreductase | NAD + L-Proline <=> NADH + 2 H+ + 1-Pyrroline-5-carboxylate | cytosol_0 | 1.5.1.2 | Photobacterium_phosphoreum_S49_bc44__testmultiplegenomes.RAST.CDS.2402 | -
rxn00405_c0: L arginine carboxy lyase agmatine forming | L-Arginine + H+ => CO2 + Agmatine | cytosol_0 | 4.1.1.19 | Photobacterium_phosphoreum_S49_bc44__testmultiplegenomes.RAST.CDS.4197 or (Photobacterium_phosphoreum_S49_bc44__testmultiplegenomes.RAST.CDS.1994 or Photobacterium_phosphoreum_S49_bc44__testmultiplegenomes.RAST.CDS.2001 or Photobacterium_phosphoreum_S49_bc44__testmultiplegenomes.RAST.CDS.1998 or Photobacterium_phosphoreum_S49_bc44__testmultiplegenomes.RAST.CDS.1993 or Photobacterium_phosphoreum_S49_bc44__testmultiplegenomes.RAST.CDS.747) or Photobacterium_phosphoreum_S49_bc44__testmultiplegenomes.RAST.CDS.4179 | -
rxn00858_c0: Agmatine amidinohydrolase | H2O + Agmatine => Urea + Putrescine | cytosol_0 | 3.5.3.11 | Photobacterium_phosphoreum_S49_bc44__testmultiplegenomes.RAST.CDS.4196 | -
rxn00601_c0: succinyl-CoA:L-arginine N2-succinyltransferase | L-Arginine + Succinyl-CoA => CoA + H+ + N2-Succinyl-L-arginine | cytosol_0 | 2.3.1.109 | Photobacterium_phosphoreum_S49_bc44__testmultiplegenomes.RAST.CDS.2175 | -
rxn02927_c0: N2-succinyl-L-arginine iminohydrolase (decarboxylating) | 2 H2O + 2 H+ + N2-Succinyl-L-arginine => CO2 + 2 NH3 + N2-Succinyl-L-ornithine | cytosol_0 | 2.6.1.69, 3.5.3.23 | Photobacterium_phosphoreum_S49_bc44__testmultiplegenomes.RAST.CDS.3747 or Photobacterium_phosphoreum_S49_bc44__testmultiplegenomes.RAST.CDS.3746 | -
rxn02944_c0: N2-succinyl-L-ornithine:2-oxoglutarate 5-aminotransferase | 2-Oxoglutarate + N2-Succinyl-L-ornithine <=> L-Glutamate + N-Succinyl-L-glutamate 5-semialdehyde | cytosol_0 | 2.6.1.13, 2.6.1.81 | Photobacterium_phosphoreum_S49_bc44__testmultiplegenomes.RAST.CDS.2174 or Photobacterium_phosphoreum_S49_bc44__testmultiplegenomes.RAST.CDS.2173 | -
rxn00179_c0: ATP:L-glutamate 5-phosphotransferase | ATP + L-Glutamate => ADP + L-Glutamyl 5-phosphate | cytosol_0 | 2.7.2.11 | Photobacterium_phosphoreum_S49_bc44__testmultiplegenomes.RAST.CDS.1146 or Photobacterium_phosphoreum_S49_bc44__testmultiplegenomes.RAST.CDS.1147 | -
rxn02373_c0: L glutamate 5 semialdehyde NADP plus 5 oxidoreductase phosphorylating | NADPH + H+ + L-Glutamyl 5-phosphate => NADP + Phosphate + L-Glutamate5-semialdehyde | cytosol_0 | 1.2.1.41 | Photobacterium_phosphoreum_S49_bc44__testmultiplegenomes.RAST.CDS.1145 | -
rxn02374_c0: L-glutamate 5-semialdehyde dehydratase (spontaneous) | L-Glutamate5-semialdehyde => H2O + H+ + 1-Pyrroline-5-carboxylate | cytosol_0 | - | unknown gene | -
rxn00183_c0: L-Glutamate 5-semialdehyde:NAD+ oxidoreductase | H2O + NAD + L-Glutamate5-semialdehyde => NADH + L-Glutamate + 2 H+ | cytosol_0 | 1.2.1.88, 1.5.1.12 | Photobacterium_phosphoreum_S49_bc44__testmultiplegenomes.RAST.CDS.4064 or Photobacterium_phosphoreum_S49_bc44__testmultiplegenomes.RAST.CDS.4066 or Photobacterium_phosphoreum_S49_bc44__testmultiplegenomes.RAST.CDS.4065 | -
rxn00192_c0: Acetyl-CoA:L-glutamate N-acetyltransferase | Acetyl-CoA + L-Glutamate => CoA + H+ + N-Acetyl-L-glutamate | cytosol_0 | 2.3.1.1 | (Photobacterium_phosphoreum_S49_bc44__testmultiplegenomes.RAST.CDS.217 or Photobacterium_phosphoreum_S49_bc44__testmultiplegenomes.RAST.CDS.431 or Photobacterium_phosphoreum_S49_bc44__testmultiplegenomes.RAST.CDS.2547 or Photobacterium_phosphoreum_S49_bc44__testmultiplegenomes.RAST.CDS.2152) or (Photobacterium_phosphoreum_S49_bc44__testmultiplegenomes.RAST.CDS.215 or Photobacterium_phosphoreum_S49_bc44__testmultiplegenomes.RAST.CDS.3767) | -
rxn01917_c0: ATP:N-acetyl-L-glutamate 5-phosphotransferase | ATP + N-Acetyl-L-glutamate <=> ADP + n-acetylglutamyl-phosphate | cytosol_0 | 2.7.2.8 | Photobacterium_phosphoreum_S49_bc44__testmultiplegenomes.RAST.CDS.2150 | -
rxn02465_c0: N acetyl L glutamate 5 semialdehyde NADP plus 5 oxidoreductase phosphrylating | NADPH + H+ + n-acetylglutamyl-phosphate => NADP + Phosphate + 2-Acetamido-5-oxopentanoate | cytosol_0 | 1.2.1.38 | Photobacterium_phosphoreum_S49_bc44__testmultiplegenomes.RAST.CDS.2149 or Photobacterium_phosphoreum_S49_bc44__testmultiplegenomes.RAST.CDS.2148 | -
rxn00291_c0: N-succinyl-L-glutamate amidohydrolase | H2O + N-Succinyl-L-glutamate <=> L-Glutamate + Succinate | cytosol_0 | 3.5.1.96 | Photobacterium_phosphoreum_S49_bc44__testmultiplegenomes.RAST.CDS.531 | -
rxn03422_c0: N-succinyl-L-glutamate 5-semialdehyde:NAD+ oxidoreductase | H2O + NAD + N-Succinyl-L-glutamate 5-semialdehyde => NADH + 2 H+ + N-Succinyl-L-glutamate | cytosol_0 | 1.2.1.-, 1.2.1.71 | Photobacterium_phosphoreum_S49_bc44__testmultiplegenomes.RAST.CDS.2176 | -
rxn01459_c0: 4-Aminobutyraldehyde:NAD+ oxidoreductase | H2O + NADP + 4-Aminobutanal => NADPH + 2 H+ + GABA | cytosol_0 | 1.2.1.3 | Photobacterium_phosphoreum_S49_bc44__testmultiplegenomes.RAST.CDS.3443 | -
rxn01851_c0: 4-aminobutanal:NAD+ 1-oxidoreductase | H2O + NAD + 4-Aminobutanal => NADH + 2 H+ + GABA | cytosol_0 | 1.2.1.-, 1.2.1.19, 1.2.1.3 | Photobacterium_phosphoreum_S49_bc44__testmultiplegenomes.RAST.CDS.3443 | -
rxn00002_c0: Urea-1-carboxylate amidohydrolase | H2O + 3 H+ + Allophanate => 2 CO2 + 2 NH3 | cytosol_0 | 3.5.1.54 | Photobacterium_phosphoreum_S49_bc44__testmultiplegenomes.RAST.CDS.3131 and Photobacterium_phosphoreum_S49_bc44__testmultiplegenomes.RAST.CDS.3132 | -